Phospholipid metabolism in Streptococcus milleri

Class: Lipid metabolism. Proteins placed by automatic annotation (unreviewed entries).

Member: acyl phosphate:glycerol-3-phosphate acyltransferase (EC 2.3.1.275). Genes: plsY (NCTC11063_00978, A0A380L430)
  an acyl phosphate + sn-glycerol 3-phosphate = a 1-acyl-sn-glycero-3-phosphate + phosphate [RHEA:34075]
Member: phosphate acyltransferase (EC 2.3.1.274). Genes: plsX (NCTC11063_00043, A0A380L1V8)
  a fatty acyl-[ACP] + phosphate = an acyl phosphate + holo-[ACP] [RHEA:42292]
